Organism: Triticum turgidum
Source: MapMan bin assignment (PLAZA 5.0)

Sulfhydryl oxidase (1):
TRITD4Bv1G152730

Carrier (2):
TRITD2Av1G222940, TRITD2Bv1G185090

MapMan bin: Protein modification > cysteine disulfide formation > mitochondrion
Identifier: 18.12.3
Parent bin: Protein modification > cysteine disulfide formation
Child terms with annotated genes: Protein modification > cysteine disulfide formation > mitochondrion > sulfhydryl oxidase (ERV1) (1); Protein modification > cysteine disulfide formation > mitochondrion > disulfide carrier protein (MIA40) (2)
